RNA processing > pre-RNA group-I/-II intron splicing > CFM-type RNA splicing factor activities > plastidial CFM-type RNA splicing factor activities > RNA splicing factor *(CFM2)
Solanum tuberosum, MapMan bin assignment (Mercator4 v7, UniTato)

Identifier: 15.2.4.2.4
Parent bin: RNA processing > pre-RNA group-I/-II intron splicing > CFM-type RNA splicing factor activities > plastidial CFM-type RNA splicing factor activities

Genes assigned to this bin (1):
- Soltu.DM.02G032510
